MapMan bin: RNA biosynthesis > transcriptional regulation > transcription factor (ARID)
Species: Aquilegia oxysepala
Database: MapMan bin assignment (PLAZA 5.0)
Identifier: 15.5.25
Parent bin: RNA biosynthesis > transcriptional regulation

Genes assigned to this bin (2):
- Aqoxy7G00265
- Aqoxy5G00957
